Propanoate metabolism in Cryocola sp 340MFSha3 1
Subsystem of AGORA2 Cryocola sp 340MFSha3 1, a genome-scale metabolic model of Cryocola sp 340MFSha3 1, version 2.01. It holds 8 reactions and 12 genes.

- Acetoacetate + ATP + Coenzyme A => Acetoacetyl-CoA + AMP + Diphosphate in the cytosol. Acetoacetyl Coenzyme A:Acetate Coa-Transferase (EC 6.2.1.16), encoded by (H284_RS0101890 or H284_RS0118280 or H284_RS0116760 or H284_RS0112205) and unknown gene. Rhea 16120; KEGG R01357; MetaNetX MNXR95136.
- ATP + Coenzyme A + Propionate => ADP + hydrogenphosphate + Propanoyl-CoA in the cytosol. Acetate Coenzyme A Ligase (ADP-Forming) (EC 6.2.1.13), encoded by unknown gene and (H284_RS0105905 or H284_RS0109220). MetaNetX MNXR95221.
- Water + Oxaloacetate + Propanoyl-CoA => 2-methylcitrate(3-) + Coenzyme A + proton in the cytosol. 2-Methylcitrate Synthase (EC 2.3.3.5), encoded by H284_RS0109560. Rhea 23783; KEGG R00931; MetaNetX MNXR101417.
- 2-methylcitrate(3-) => (Z)-but-2-ene-1,2,3-tricarboxylate + Water in the cytosol. 2-methylcitrate dehydratase (EC 4.2.1.79), encoded by H284_RS0109580. MetaNetX MNXR33677.
- (Z)-but-2-ene-1,2,3-tricarboxylate + Water <=> (2S,3R)-3-hydroxybutane-1,2,3-tricarboxylate in the cytosol. 2-Methylisocitrate Dehydratase (EC 4.2.1.99), encoded by H284_RS0118785. MetaNetX MNXR3548.
- (2S,3R)-3-hydroxybutane-1,2,3-tricarboxylate <=> Pyruvate + Succinate in the cytosol. methylisocitrate lyase (EC 4.1.3.30), encoded by H284_RS0109575. MetaNetX MNXR3442.
- hydrogenphosphate + Propanoyl-CoA => Coenzyme A + Propanoyl phosphate in the cytosol. Phosphate acetyltransferase (EC 2.3.1.8), encoded by H284_RS0106035. MetaNetX MNXR4501.
- ADP + Propanoyl phosphate <=> ATP + Propionate in the cytosol. Propionate kinase (EC 2.7.2.1), encoded by H284_RS0106030. MetaNetX MNXR4375.